Organism: Rattus norvegicus (translated from human by orthology)
Evidence: text mining, prediction, high-throughput screens or automatic expansion of pathway diagrams; not curated as such by hand

Text-mined or predicted regulation:
1. A0A8I6APA0 induces transcription of [this gene product] [ExTRI; PMID 24304549]
2. Ncoa2 induces transcription of [this gene product] [ExTRI; PMID 24304549]
3. Nr1h3 induces transcription of [this gene product] [ExTRI; PMID 21937108]
4. Tp53 (Cellular tumor antigen p53) induces transcription of [this gene product] [ExTRI; PMID 23999628]
5. Transcription factors without a cited paper, each regulates transcription of [this gene product]: A0A8I5ZMQ8, Fos, Foxa1, Gata2, Gata3, Tal1, Tfap2c [PAZAR, DoRothEA confidence D]; Twist1 [ReMap, DoRothEA confidence D]

Target: Plac1
Identifier: A0A8I5ZU17